Organism: Oryza glumipatula. Proteins placed by automatic annotation (unreviewed entries).

Sub-pathway: IMP from 5-formamido-1-(5-phospho-D-ribosyl)imidazole-4-carboxamide
Step 1 of 1: IMP cyclohydrolase (EC 3.5.4.10); phosphoribosylaminoimidazolecarboxamide formyltransferase (EC 2.1.2.3). Genes: OGLUM08G06550 (A0A0E0AS70)
  IMP + H2O = 5-formamido-1-(5-phospho-D-ribosyl)imidazole-4-carboxamide [RHEA:18445]
  (6R)-10-formyltetrahydrofolate + 5-amino-1-(5-phospho-beta-D-ribosyl)imidazole-4-carboxamide = 5-formamido-1-(5-phospho-D-ribosyl)imidazole-4-carboxamide + (6S)-5,6,7,8-tetrahydrofolate [RHEA:22192]

Sub-pathway: N(1)-(5-phospho-D-ribosyl)glycinamide from 5-phospho-alpha-D-ribose 1-diphosphate
Step 1 of 2: amidophosphoribosyltransferase (EC 2.4.2.14). Genes: OGLUM01G43140 (A0A0D9YI28), OGLUM05G18580 (A0A0D9ZZK4)
  5-phospho-beta-D-ribosylamine + L-glutamate + diphosphate = 5-phospho-alpha-D-ribose 1-diphosphate + L-glutamine + H2O [RHEA:14905]
Step 2 of 2: phosphoribosylamine--glycine ligase (EC 6.3.4.13). Genes: OGLUM08G05550 (A0A0E0ARS2), OGLUM12G06440 (A0A0E0BQ34)
  5-phospho-beta-D-ribosylamine + glycine + ATP = N(1)-(5-phospho-beta-D-ribosyl)glycinamide + ADP + phosphate + H(+) [RHEA:17453]

Sub-pathway: N(2)-formyl-N(1)-(5-phospho-D-ribosyl)glycinamide from N(1)-(5-phospho-D-ribosyl)glycinamide (10-formyl THF route)
Step 1 of 1: phosphoribosylglycinamide formyltransferase 1 (EC 2.1.2.2). Genes: OGLUM05G09930 (A0A0D9ZWI9), OGLUM08G20590 (A0A0E0AX73)
  N(1)-(5-phospho-beta-D-ribosyl)glycinamide + (6R)-10-formyltetrahydrofolate = N(2)-formyl-N(1)-(5-phospho-beta-D-ribosyl)glycinamide + (6S)-5,6,7,8-tetrahydrofolate + H(+) [RHEA:15053]

Sub-pathway: 5-amino-1-(5-phospho-D-ribosyl)imidazole from N(2)-formyl-N(1)-(5-phospho-D-ribosyl)glycinamide
Step 1 of 2: phosphoribosylformylglycinamidine synthase (EC 6.3.5.3). Genes: OGLUM01G44100 (A0A0D9YIE7), OGLUM05G00350 (A0A0D9ZT44)
  N(2)-formyl-N(1)-(5-phospho-beta-D-ribosyl)glycinamide + L-glutamine + ATP + H2O = 2-formamido-N(1)-(5-O-phospho-beta-D-ribosyl)acetamidine + L-glutamate + ADP + phosphate + H(+) [RHEA:17129]
Step 2 of 2: phosphoribosylformylglycinamidine cyclo-ligase (EC 6.3.3.1). Genes: OGLUM03G39680 (A0A0D9ZFB9)
  2-formamido-N(1)-(5-O-phospho-beta-D-ribosyl)acetamidine + ATP = 5-amino-1-(5-phospho-beta-D-ribosyl)imidazole + ADP + phosphate + H(+) [RHEA:23032]

Sub-pathway: 5-amino-1-(5-phospho-D-ribosyl)imidazole-4-carboxylate from 5-amino-1-(5-phospho-D-ribosyl)imidazole (carboxylase route)
Step 1 of 1: phosphoribosylaminoimidazole carboxylase (EC 4.1.1.21). Genes: OGLUM01G07360 (A0A0D9Y4T2)
  5-amino-1-(5-phospho-D-ribosyl)imidazole-4-carboxylate + H(+) = 5-amino-1-(5-phospho-beta-D-ribosyl)imidazole + CO2 [RHEA:10792]

Sub-pathway: 5-amino-1-(5-phospho-D-ribosyl)imidazole-4-carboxamide from 5-amino-1-(5-phospho-D-ribosyl)imidazole-4-carboxylate
Step 1 of 2: phosphoribosylaminoimidazolesuccinocarboxamide synthase (EC 6.3.2.6). Genes: OGLUM09G13800 (A0A0E0B424)
  5-amino-1-(5-phospho-D-ribosyl)imidazole-4-carboxylate + L-aspartate + ATP = (2S)-2-[5-amino-1-(5-phospho-beta-D-ribosyl)imidazole-4-carboxamido]succinate + ADP + phosphate + 2 H(+) [RHEA:22628]
Step 2 of 2: adenylosuccinate lyase (EC 4.3.2.2). Genes: OGLUM03G15180 (A0A0D9Z6C9)
  (2S)-2-[5-amino-1-(5-phospho-beta-D-ribosyl)imidazole-4-carboxamido]succinate = 5-amino-1-(5-phospho-beta-D-ribosyl)imidazole-4-carboxamide + fumarate [RHEA:23920]
  N(6)-(1,2-dicarboxyethyl)-AMP = fumarate + AMP [RHEA:16853]

Pathway: IMP biosynthesis via de novo pathway (purine metabolism) in Oryza glumipatula.
